Fe-Mo cofactor biosynthesis in Desulfoluna butyratoxydans

Class: Cofactor biosynthesis. Proteins placed by automatic annotation (unreviewed entries).

Other members. Genes: MSL71_48210 (A0A4U8YRX3), MSL71_48220 (A0A4U8YS29), MSL71_48280 (A0A4U8YYD1)
